Tyrosine metabolism - Naumovozyma dairenensis
KEGG pathway ndi00350
Organism: Naumovozyma dairenensis (Eukaryotes > Fungi > Ascomycetes > Saccharomycetes)
The steps and any description are KEGG's general ones. This genome's genes are matched to them by orthology.
Class: Metabolism > Amino acid metabolism

Reactions:
L-Tyrosine <=> 3-(4-Hydroxyphenyl)pyruvate. L-Tyrosine + 2-Oxoglutarate <=> 3-(4-Hydroxyphenyl)pyruvate + L-Glutamate (R00734, EC 2.6.1.1, 2.6.1.5, 2.6.1.57, 2.6.1.9). Catalysed by histidinol-phosphate aminotransferase: NDAI0B03730 (NDAI_0B03730); aromatic amino acid aminotransferase I / 2-aminoadipate transaminase: NDAI0I02830 (NDAI_0I02830); aromatic amino acid aminotransferase II: NDAI0B04550 (NDAI_0B04550); aspartate aminotransferase, cytoplasmic: NDAI0E01910 (NDAI_0E01910); aspartate aminotransferase, mitochondrial: NDAI0H02180 (NDAI_0H02180), NDAI0K02720 (NDAI_0K02720).
3-Fumarylpyruvate => Pyruvate + Fumarate. 3-Fumarylpyruvate + H2O <=> Fumarate + Pyruvate (R01085, EC 3.7.1.5). Catalysed by acylpyruvate hydrolase: NDAI0F03280 (NDAI_0F03280).
L-Tyrosine <=> 3-(4-Hydroxyphenyl)pyruvate. L-Tyrosine + Pyruvate <=> 3-(4-Hydroxyphenyl)pyruvate + L-Alanine (R09254, EC 2.6.1.58). Catalysed by aromatic amino acid aminotransferase II: NDAI0B04550.
Succinate semialdehyde => Succinate. Succinate semialdehyde + NAD+ + H2O <=> Succinate + NADH + H+ (R00713, EC 1.2.1.16). Catalysed by succinate-semialdehyde dehydrogenase / glutarate-semialdehyde dehydrogenase: NDAI0G01630 (NDAI_0G01630).
Succinate semialdehyde => Succinate. Succinate semialdehyde + NADP+ + H2O <=> Succinate + NADPH + H+ (R00714, EC 1.2.1.16, 1.2.1.79). Catalysed by succinate-semialdehyde dehydrogenase / glutarate-semialdehyde dehydrogenase: NDAI0G01630.
3,4-Dihydroxyphenylethyleneglycol <=> 3,4-Dihydroxymandelaldehyde. 3,4-Dihydroxyphenylethyleneglycol + NAD+ <=> 3,4-Dihydroxymandelaldehyde + NADH + H+ (R04880, EC 1.1.1.1). Catalysed by S-(hydroxymethyl)glutathione dehydrogenase / alcohol dehydrogenase: NDAI0A01890 (NDAI_0A01890); alcohol dehydrogenase, propanol-preferring: NDAI0A06930 (NDAI_0A06930), NDAI0H02160 (NDAI_0H02160).

Compounds on the reference map, across all species:
Pyruvate; Succinate; L-Tyrosine; Fumarate; Phenol; Acetoacetate; Succinate semialdehyde; 3,4-Dihydroxy-L-phenylalanine; Tyramine; Hydroquinone; Homogentisate; L-Noradrenaline; 2,5-Dihydroxybenzoate; 4-Hydroxyphenylacetate; L-Adrenaline; 4-Coumarate; Dopaquinone; 4-Maleylacetoacetate; 3,5-Diiodo-L-tyrosine; 4-Fumarylacetoacetate; 3,4-Dihydroxyphenylacetate; 3-(4-Hydroxyphenyl)pyruvate; Maleic acid; L-Dopachrome; Thyroxine; Rosmarinate; Maleylpyruvate; N-Methyltyramine; Triiodothyronine; 3-Fumarylpyruvate; 3-Iodo-L-tyrosine; 2-Oxohept-3-enedioate; 4-Chlorophenylacetate; Dopamine; 4-Hydroxyphenylacetaldehyde; (R)-3-(4-Hydroxyphenyl)lactate; 3,4-Dihydroxyphenylacetaldehyde; 3-(3,4-Dihydroxyphenyl)pyruvate; 5-Carboxy-2-oxohept-3-enedioate; 5,6-Dihydroxyindole-2-carboxylate; 5-Carboxymethyl-2-hydroxymuconate; 3-Amino-3-(4-hydroxyphenyl)propanoate; 2-Hydroxy-5-carboxymethylmuconate semialdehyde; 4-(L-Alanin-3-yl)-2-hydroxy-cis,cis-muconate 6-semialdehyde; 5-(L-Alanin-3-yl)-2-hydroxy-cis,cis-muconate 6-semialdehyde; 4-Hydroxyphenylacetyl-CoA; 2-Hydroxy-3-(4-hydroxyphenyl)propenoate; 3,4-Dihydroxyphenylethyleneglycol; 3,4-Dihydroxymandelaldehyde; 5,6-Dihydroxyindole; Indole-5,6-quinone; 3,4-Dihydroxymandelate; 3-Methoxy-4-hydroxyphenylacetaldehyde; Homovanillate; 3-Methoxy-4-hydroxyphenylglycolaldehyde; 3-Methoxy-4-hydroxymandelate; Gentisate aldehyde; 3-Methoxytyramine; L-Metanephrine; L-Normetanephrine; 3-Hydroxyphenylacetate; 3-Methoxy-4-hydroxyphenylethyleneglycol; 4-Hydroxyphenylacetylglutamic acid; p-Hydroxyphenylacetylglycine; 2-Hydroxyhepta-2,4-dienedioate; 2-Carboxy-2,3-dihydro-5,6-dihydroxyindole; 4-Hydroxyphenylethanol; Salidroside; Stizolobate; Stizolobinate; Hordenine; 2,4-Dihydroxyhept-2-enedioate; 3,4-Dihydroxyphenylpropanoate; Cysteinyldopa; Phaeomelanin; Eumelanin; 5,6-Indolequinone-2-carboxylic acid; (R)-3-(3,4-Dihydroxyphenyl)lactate; Atromentin

Related pathways:
Citrate cycle (TCA cycle); Phenylalanine metabolism; Phenylalanine, tyrosine and tryptophan biosynthesis; Pyruvate metabolism; Butanoate metabolism
